AMP biosynthesis via salvage pathway in Fragilariopsis cylindrus CCMP1102

Class: Purine metabolism. Proteins placed by automatic annotation (unreviewed entries).

Sub-pathway: AMP from adenine
Step 1 of 1: adenine phosphoribosyltransferase (EC 2.4.2.7). Genes: FRACYDRAFT_235828 (A0A1E7FNN2)
  AMP + diphosphate = 5-phospho-alpha-D-ribose 1-diphosphate + adenine [RHEA:16609]

Sub-pathway: AMP from adenosine
Step 1 of 1: adenosine kinase (EC 2.7.1.20). Genes: FRACYDRAFT_276698 (A0A1E7F2F6)
  adenosine + ATP = AMP + ADP + H(+) [RHEA:20824]
